Organism: Chlamydomonas reinhardtii
Source: MapMan bin assignment (PLAZA 5.0)

Genes assigned to this bin (1):
- CHLRE_07g334700v5 (uncharacterized protein)

MapMan bin: Protein homeostasis > autophagy > initiation complex > accessory component ATG101
Identifier: 19.3.1.4
Parent bin: Protein homeostasis > autophagy > initiation complex
